L-kynurenine degradation in Tenacibaculum holothuriorum

Class: Amino-acid degradation. Proteins placed by automatic annotation (unreviewed entries).

Sub-pathway: L-alanine and anthranilate from L-kynurenine
Step 1 of 1: kynureninase (EC 3.7.1.3). Genes: kynU (WH52_07825, A0A1Y2PBU7)
  3-hydroxy-L-kynurenine + H2O = 3-hydroxyanthranilate + L-alanine + H(+) [RHEA:25143]
  L-kynurenine + H2O = anthranilate + L-alanine + H(+) [RHEA:16813]
